MapMan bin: Protein homeostasis > protein quality control > ER Quality Control (ERQC) machinery > BiP chaperone system > co-chaperone (ERdj3a)
Species: Cucumis sativus
Database: MapMan bin assignment (MapMan store resource 536)
Identifier: 19.1.1.2.2
Parent bin: Protein homeostasis > protein quality control > ER Quality Control (ERQC) machinery > BiP chaperone system

Genes assigned to this bin (1):
- csav3_3g033560
